Hydrogen sulfide biosynthesis in Nannocystis exedens

Class: Sulfur metabolism. Proteins placed by automatic annotation (unreviewed entries).

Sub-pathway: sulfite from sulfate
Step 1 of 3: sulfate adenylyltransferase (EC 2.7.7.4). Genes: cysD (SAMN02745121_04740, A0A1I2BLD6)
  sulfate + ATP + H(+) = adenosine 5'-phosphosulfate + diphosphate [RHEA:18133]
Step 1 of 3: sulfate adenylyltransferase (EC 2.7.7.4); adenylyl-sulfate kinase (EC 2.7.1.25). Genes: cysN (SAMN02745121_04735, A0A1I2BKH6)
  sulfate + ATP + H(+) = adenosine 5'-phosphosulfate + diphosphate [RHEA:18133]
  adenosine 5'-phosphosulfate + ATP = 3'-phosphoadenylyl sulfate + ADP + H(+) [RHEA:24152]
Step 2 of 3: adenylyl-sulfate kinase (EC 2.7.1.25). Genes: cysC (SAMN02745121_00679, A0A1I1TFR9)
  adenosine 5'-phosphosulfate + ATP = 3'-phosphoadenylyl sulfate + ADP + H(+) [RHEA:24152]
